Organism: Marixanthomonas ophiurae. Proteins placed by automatic annotation (unreviewed entries).

Sub-pathway: (S)-tetrahydrodipicolinate from L-aspartate
Step 1 of 4: aspartate kinase (EC 2.7.2.4). Genes: DZ858_04565 (A0A3E1QB33)
  L-aspartate + ATP = 4-phospho-L-aspartate + ADP [RHEA:23776]
Step 2 of 4: aspartate-semialdehyde dehydrogenase (EC 1.2.1.11). Genes: asd (DZ858_03945, A0A3E1QAR8)
  L-aspartate 4-semialdehyde + phosphate + NADP(+) = 4-phospho-L-aspartate + NADPH + H(+) [RHEA:24284]
Step 3 of 4: 4-hydroxy-tetrahydrodipicolinate synthase (EC 4.3.3.7). Genes: dapA (DZ858_08720, A0A3E1QD78)
  L-aspartate 4-semialdehyde + pyruvate = (2S,4S)-4-hydroxy-2,3,4,5-tetrahydrodipicolinate + H2O + H(+) [RHEA:34171]
Step 4 of 4: 4-hydroxy-tetrahydrodipicolinate reductase (EC 1.17.1.8). Genes: dapB (DZ858_11030, A0A3E1Q6M5)
  (S)-2,3,4,5-tetrahydrodipicolinate + NAD(+) + H2O = (2S,4S)-4-hydroxy-2,3,4,5-tetrahydrodipicolinate + NADH + H(+) [RHEA:35323]
  (S)-2,3,4,5-tetrahydrodipicolinate + NADP(+) + H2O = (2S,4S)-4-hydroxy-2,3,4,5-tetrahydrodipicolinate + NADPH + H(+) [RHEA:35331]

Sub-pathway: DL-2,6-diaminopimelate from LL-2,6-diaminopimelate
Step 1 of 1: diaminopimelate epimerase (EC 5.1.1.7). Genes: dapF (DZ858_08625, A0A3E1QDC5)
  (2S,6S)-2,6-diaminopimelate = meso-2,6-diaminopimelate [RHEA:15393]

Sub-pathway: L-lysine from DL-2,6-diaminopimelate
Step 1 of 1: diaminopimelate decarboxylase (EC 4.1.1.20). Genes: lysA (DZ858_12145, A0A3E1Q769)
  meso-2,6-diaminopimelate + H(+) = L-lysine + CO2 [RHEA:15101]

Pathway: L-lysine biosynthesis via DAP pathway (amino-acid biosynthesis) in Marixanthomonas ophiurae.
